One subsystem of AGORA2 Eggerthella lenta Valencia, a genome-scale metabolic model of Eggerthella lenta Valencia, version 2.01: 16 reactions and 32 genes.

1. ATP phosphoribosyltransferase, EC 2.4.2.17
   ATP + 5-Phospho-alpha-D-ribose 1-diphosphate -> Diphosphate + 1-(5-Phosphoribosyl)-ATP  (cytosol)
   Genes: (Eggerthella_lenta_Valencia.CDS.1683_CDS or Eggerthella_lenta_Valencia.CDS.1683) or ((Eggerthella_lenta_Valencia.CDS.1683 or Eggerthella_lenta_Valencia.CDS.1683_CDS) and unknown gene)

2. phosphoribosyl-ATP pyrophosphatase, EC 3.6.1.31
   Water + 1-(5-Phosphoribosyl)-ATP -> proton + Diphosphate + 1-(5-Phosphoribosyl)-AMP  (cytosol)
   Genes: (Eggerthella_lenta_Valencia.CDS.1675_CDS or Eggerthella_lenta_Valencia.CDS.1675) and (Eggerthella_lenta_Valencia.CDS.2573_CDS or Eggerthella_lenta_Valencia.CDS.2573)

3. phosphoribosyl-AMP cyclohydrolase, EC 3.5.4.19
   Water + 1-(5-Phosphoribosyl)-AMP -> 1-(5-Phosphoribosyl)-5-[(5-phosphoribosylamino)methylideneamino]imidazole-4-carboxamide  (cytosol)
   Genes: (Eggerthella_lenta_Valencia.CDS.2573_CDS or Eggerthella_lenta_Valencia.CDS.2573) and (Eggerthella_lenta_Valencia.CDS.1675 or Eggerthella_lenta_Valencia.CDS.1675_CDS)

4. 1-(5-phosphoribosyl)-5-[(5-phosphoribosylamino)methylideneamino)imidazole-4-carboxamide isomerase, EC 5.3.1.16
   1-(5-Phosphoribosyl)-5-[(5-phosphoribosylamino)methylideneamino]imidazole-4-carboxamide <-> 5-[(5-phospho-1-deoxyribulos-1-ylamino)methylideneamino]-1-(5-phosphoribosyl)imidazole-4-carboxamide  (cytosol)
   Genes: Eggerthella_lenta_Valencia.CDS.1677 or Eggerthella_lenta_Valencia.CDS.1677_CDS

5. Imidazole-glycerol-3-phosphate synthase, EC 2.4.2.-
   L-glutamine + 5-[(5-phospho-1-deoxyribulos-1-ylamino)methylideneamino]-1-(5-phosphoribosyl)imidazole-4-carboxamide -> 5-Amino-1-(5-Phospho-D-ribosyl)imidazole-4-carboxamide + D-erythro-1-(Imidazol-4-yl)glycerol 3-phosphate + L-glutamate + proton  (cytosol)
   Genes: (Eggerthella_lenta_Valencia.CDS.1678 or Eggerthella_lenta_Valencia.CDS.1678_CDS) and (Eggerthella_lenta_Valencia.CDS.1676_CDS or Eggerthella_lenta_Valencia.CDS.1676)

6. imidazoleglycerol-phosphate dehydratase, EC 4.2.1.19
   D-erythro-1-(Imidazol-4-yl)glycerol 3-phosphate -> Water + 3-(Imidazol-4-yl)-2-oxopropyl phosphate  (cytosol)
   Genes: Eggerthella_lenta_Valencia.CDS.1679 or Eggerthella_lenta_Valencia.CDS.1679_CDS

7. Histidinol-phosphate aminotransferase (EC 2.6.1.9)
   2-Oxoglutarate + L-Histidinol phosphate <-> L-glutamate + 3-(Imidazol-4-yl)-2-oxopropyl phosphate  (cytosol)
   Genes: unknown gene and (Eggerthella_lenta_Valencia.CDS.1681 or Eggerthella_lenta_Valencia.CDS.1681_CDS)

8. formimidoylglutamase, EC 3.5.3.8
   N-Formimidoyl-L-glutamate + Water + proton -> Formamide + L-glutamate  (cytosol)
   Genes: Eggerthella_lenta_Valencia.CDS.2586_CDS or Eggerthella_lenta_Valencia.CDS.2586

9. histidinol-phosphatase, EC 3.1.3.15
   Water + L-Histidinol phosphate -> L-Histidinol + hydrogenphosphate  (cytosol)
   Genes: Eggerthella_lenta_Valencia.CDS.189_CDS or Eggerthella_lenta_Valencia.CDS.189

10. histidinol dehydrogenase, EC 1.1.1.23
   Water + L-Histidinol + 2 Nicotinamide adenine dinucleotide -> 3 proton + L-histidine + 2 Nicotinamide adenine dinucleotide - reduced  (cytosol)
   Genes: Eggerthella_lenta_Valencia.CDS.1682_CDS or Eggerthella_lenta_Valencia.CDS.1682

11. Histidine Decarboxylase, EC 4.1.1.22, 4.1.1.28
   proton + L-histidine -> Carbon dioxide + Histamine  (cytosol)
   Genes: Eggerthella_lenta_Valencia.CDS.684 or Eggerthella_lenta_Valencia.CDS.684_CDS

12. L-histidinol:NAD+ oxidoreductase
   L-Histidinol + Nicotinamide adenine dinucleotide <-> proton + L-Histidinal + Nicotinamide adenine dinucleotide - reduced  (cytosol)
   Genes: (Eggerthella_lenta_Valencia.CDS.1682 or Eggerthella_lenta_Valencia.CDS.1682_CDS) or (Eggerthella_lenta_Valencia.CDS.1682 or Eggerthella_lenta_Valencia.CDS.1682_CDS)

13. L-histidinal:NAD+ oxidoreductase
   Water + L-Histidinal + Nicotinamide adenine dinucleotide -> 2 proton + L-histidine + Nicotinamide adenine dinucleotide - reduced  (cytosol)
   Genes: (Eggerthella_lenta_Valencia.CDS.1682 or Eggerthella_lenta_Valencia.CDS.1682_CDS) or (Eggerthella_lenta_Valencia.CDS.1682_CDS or Eggerthella_lenta_Valencia.CDS.1682)

14. Imidazole Acetaldeyde Dehydrogenase, EC 1.2.1.3
   Water + imidazole-4-acetaldehyde + Nicotinamide adenine dinucleotide -> 2 proton + imidazol-4-ylacetate + Nicotinamide adenine dinucleotide - reduced  (cytosol)
   Genes: Eggerthella_lenta_Valencia.CDS.2340_CDS or Eggerthella_lenta_Valencia.CDS.2340

15. iad[c] amidohydrolase, EC 3.5.1.4
   Water + Indole-3-acetamide -> indole-3-acetate + Ammonium  (cytosol)
   Genes: Eggerthella_lenta_Valencia.CDS.576_CDS or Eggerthella_lenta_Valencia.CDS.576

16. N-Formyl-L-aspartate amidohydrolase
   Water + N-Formyl-L-aspartate <-> L-aspartate + Formate  (cytosol)
   Genes: Eggerthella_lenta_Valencia.CDS.3214 or Eggerthella_lenta_Valencia.CDS.3214_CDS or Eggerthella_lenta_Valencia.CDS.1945 or Eggerthella_lenta_Valencia.CDS.1945_CDS

Genes: Eggerthella_lenta_Valencia.CDS.1683_CDS, Eggerthella_lenta_Valencia.CDS.1683, Eggerthella_lenta_Valencia.CDS.2586_CDS, Eggerthella_lenta_Valencia.CDS.2586, Eggerthella_lenta_Valencia.CDS.684, Eggerthella_lenta_Valencia.CDS.684_CDS, Eggerthella_lenta_Valencia.CDS.1682_CDS, Eggerthella_lenta_Valencia.CDS.1682, Eggerthella_lenta_Valencia.CDS.189_CDS, Eggerthella_lenta_Valencia.CDS.189, Eggerthella_lenta_Valencia.CDS.1681, Eggerthella_lenta_Valencia.CDS.1681_CDS, Eggerthella_lenta_Valencia.CDS.1678, Eggerthella_lenta_Valencia.CDS.1678_CDS, Eggerthella_lenta_Valencia.CDS.1676_CDS, Eggerthella_lenta_Valencia.CDS.1676, Eggerthella_lenta_Valencia.CDS.1679, Eggerthella_lenta_Valencia.CDS.1679_CDS, Eggerthella_lenta_Valencia.CDS.2340_CDS, Eggerthella_lenta_Valencia.CDS.2340, Eggerthella_lenta_Valencia.CDS.576_CDS, Eggerthella_lenta_Valencia.CDS.576, Eggerthella_lenta_Valencia.CDS.3214, Eggerthella_lenta_Valencia.CDS.3214_CDS, Eggerthella_lenta_Valencia.CDS.1945, Eggerthella_lenta_Valencia.CDS.1945_CDS, Eggerthella_lenta_Valencia.CDS.2573_CDS, Eggerthella_lenta_Valencia.CDS.2573, Eggerthella_lenta_Valencia.CDS.1675, Eggerthella_lenta_Valencia.CDS.1675_CDS, Eggerthella_lenta_Valencia.CDS.1677, Eggerthella_lenta_Valencia.CDS.1677_CDS

Subsystem: Histidine metabolism